One subsystem of EMBL GEMs Neisseria weaveri NCTC13585, a genome-scale metabolic model of Neisseria weaveri NCTC13585: 12 reactions and 10 genes.
The model file names no subsystems; reactions are grouped by the subsystem or pathway that their identifiers have in BiGG, VMH, KEGG or MetaCyc, so a group may be only a fragment of its pathway.

- D-Glucose 6-phosphate + NADP+ <=> 6-phospho-D-glucono-1,5-lactone + H+ + NADPH in the cytosol. Glucose 6-phosphate dehydrogenase (EC 1.1.1.49), encoded by WP_040669674.1.
- 6-phospho-D-glucono-1,5-lactone + H2O => 6-Phospho-D-gluconate + H+ in the cytosol. 6-phosphogluconolactonase (EC 3.1.1.31), encoded by WP_064130987.1.
- 6-Phospho-D-gluconate => 2-Dehydro-3-deoxy-D-gluconate 6-phosphate + H2O in the cytosol. 6-phosphogluconate dehydratase (EC 4.2.1.12), encoded by WP_064130263.1.
- 2-Dehydro-3-deoxy-D-gluconate 6-phosphate => Glyceraldehyde 3-phosphate + Pyruvate in the cytosol. 2-dehydro-3-deoxy-phosphogluconate aldolase (EC 4.1.2.55), encoded by WP_082887982.1.
- Glyceraldehyde 3-phosphate + Sedoheptulose 7-phosphate <=> D-Erythrose 4-phosphate + D-Fructose 6-phosphate in the cytosol. Transaldolase (EC 2.2.1.2), encoded by WP_064130206.1.
- D-Erythrose 4-phosphate + D-Xylulose 5-phosphate <=> D-Fructose 6-phosphate + Glyceraldehyde 3-phosphate in the cytosol. Transketolase (EC 2.2.1.1), encoded by WP_064130690.1.
- Alpha-D-Ribose 5-phosphate + D-Xylulose 5-phosphate <=> Glyceraldehyde 3-phosphate + Sedoheptulose 7-phosphate in the cytosol. Transketolase (EC 2.2.1.1), encoded by WP_064130690.1.
- 6-Phospho-D-gluconate + NADP+ => CO2 + NADPH + D-Ribulose 5-phosphate in the cytosol. Phosphogluconate dehydrogenase (EC 1.1.1.44), encoded by WP_064130882.1.
- D-Ribulose 5-phosphate <=> D-Xylulose 5-phosphate in the cytosol. Ribulose 5-phosphate 3-epimerase (EC 5.1.3.1), encoded by WP_004284074.1.
- Alpha-D-Ribose 5-phosphate <=> D-Ribulose 5-phosphate in the cytosol. Ribose-5-phosphate isomerase (EC 5.3.1.6), encoded by WP_004282893.1.
- D-Glucose 6-phosphate <=> Beta D glucose 6 phosphate in the cytosol. Glucose 6 phosphate isomerase (EC 5.3.1.9), encoded by WP_064130908.1.
- NADP+ + Beta D glucose 6 phosphate => 6-phospho-D-glucono-1,5-lactone + H+ + NADPH in the cytosol. Beta-D-Glucose-6-phosphate NADP+ 1-oxoreductase (EC 1.1.1.49), encoded by WP_040669674.1.

Genes: WP_082887982.1, WP_064130263.1, WP_040669674.1, WP_064130908.1, WP_064130882.1, WP_064130987.1, WP_004284074.1, WP_004282893.1, WP_064130206.1, WP_064130690.1

Subsystem: Pentose phosphate pathway